Phosphatidylethanolamine biosynthesis in Croceimicrobium hydrocarbonivorans

Class: Phospholipid metabolism. Proteins placed by automatic annotation (unreviewed entries).

Sub-pathway: phosphatidylethanolamine from CDP-diacylglycerol
Step 2 of 2: phosphatidylserine decarboxylase (EC 4.1.1.65). Genes: psd (H4K34_03610, A0A7H0VGU2)
  a 1,2-diacyl-sn-glycero-3-phospho-L-serine + H(+) = a 1,2-diacyl-sn-glycero-3-phosphoethanolamine + CO2 [RHEA:20828]
